Cobalamin transport and metabolism - Cylindrospermum stagnale
KEGG pathway csg04980
Organism: Cylindrospermum stagnale (Prokaryotes > Bacteria > Cyanobacteriota > Cylindrospermum)
Derived from the reference map by orthology, which does not show that the pathway is active here.
Class: Organismal Systems > Digestive system

Interactions and regulation (reference wiring, genes placed by orthology)
  Key: -> activation, -| inhibition, => induced expression, =| repressed expression, --- binding, -+- dissociation, ..> indirect effect, -/- lost interaction, ... state change.
  Cylst_0070 [MMAB] -> Cob(II)alamin (binding/association)

Genes
  Cylst_0070: ATP:corrinoid adenosyltransferase [K00798; EC 2.5.1.17]
  Cylst_5636: methionine synthase (B12-dependent) [K00548; EC 2.1.1.13]
